Organism: Mangrovimonas spongiae. Proteins placed by automatic annotation (unreviewed entries).

Member: UDP-3-O-(3-hydroxymyristoyl)glucosamine N-acyltransferase (EC 2.3.1.191). Genes: lpxD (EJA19_11620, A0A3R9PI30)
  a UDP-3-O-[(3R)-3-hydroxyacyl]-alpha-D-glucosamine + a (3R)-hydroxyacyl-[ACP] = a UDP-2-N,3-O-bis[(3R)-3-hydroxyacyl]-alpha-D-glucosamine + holo-[ACP] + H(+) [RHEA:53836]

Pathway: LPS lipid A biosynthesis (bacterial outer membrane biogenesis) in Mangrovimonas spongiae.
